# Cyanoamino acid metabolism - Galbibacter sp. BG1
KEGG pathway gaa00460
Organism: Galbibacter sp. BG1 (Prokaryotes > Bacteria > Bacteroidota > Galbibacter)
Projected from a reference pathway through KEGG orthologs, so not all of it need apply to this organism.
Only part of this genome's gene assignments is listed here.
Class: Metabolism > Metabolism of other amino acids

Reactions:
L-Asparagine => L-Aspartate. L-Asparagine + H2O <=> L-Aspartate + Ammonia (R00485, EC 3.5.1.1). Catalysed by L-asparaginase: HX109_04605; L-asparaginase / beta-aspartyl-peptidase: HX109_06940, HX109_10100.
3-Cyano-L-alanine => gamma-Glutamyl-beta-cyanoalanine. 3-Cyano-L-alanine + L-Glutamate <=> gamma-Glutamyl-beta-cyanoalanine + H2O (R03970, EC 2.3.2.2). Catalysed by gamma-glutamyltranspeptidase / glutathione hydrolase: ggt (HX109_15910).
3-Aminopropiononitrile => gamma-Glutamyl-beta-aminopropiononitrile. 3-Aminopropiononitrile + L-Glutamate <=> gamma-Glutamyl-beta-aminopropiononitrile + H2O (R03971, EC 2.3.2.2). Catalysed by gamma-glutamyltranspeptidase / glutathione hydrolase: ggt.
Dhurrin => (S)-4-Hydroxymandelonitrile. Dhurrin + H2O <=> (S)-4-Hydroxymandelonitrile + beta-D-Glucose (R10035, EC 3.2.1.21). Catalysed by beta-glucosidase: bglX (HX109_12035).
Glycine <=> L-Serine. 5,10-Methylenetetrahydrofolate + Glycine + H2O <=> Tetrahydrofolate + L-Serine (R00945, EC 2.1.2.1). Catalysed by glycine hydroxymethyltransferase: HX109_00160.
Prunasin => Mandelonitrile. Prunasin + H2O <=> Mandelonitrile + D-Glucose (R02558, EC 3.2.1.21). Catalysed by beta-glucosidase: bglX.
Amygdalin => Prunasin. Prunasin + D-Glucose <=> Amygdalin + H2O (R02985, EC 3.2.1.21). Catalysed by beta-glucosidase: bglX.
Lotaustralin => (2R)-2-Hydroxy-2-methylbutanenitrile. Lotaustralin + H2O <=> (2R)-2-Hydroxy-2-methylbutanenitrile + beta-D-Glucose (R10039, EC 3.2.1.21). Catalysed by beta-glucosidase: bglX.
Linamarin => Acetone cyanohydrin. Linamarin + H2O <=> Acetone cyanohydrin + beta-D-Glucose (R10040, EC 3.2.1.21). Catalysed by beta-glucosidase: bglX.
